Organism: Anaerolineaceae bacterium oral taxon 439 W11661, genome GCA_001717545.1 (Chloroflexota); 3 of 12 orthologous groups of one pathway present.

- MenH, 2-succinyl-6-hydroxy-2,4-cyclohexadiene-1-carboxylate synthase (COG0596; EC 4.2.99.20): BEQ56_04585 (AOH42815.1, 245 aa), BEQ56_05425 (AOH42963.1, 255 aa), BEQ56_09805 (AOH43744.1, 274 aa)
  5-enolpyruvoyl-6-hydroxy-2-succinyl-cyclohex-3-ene-1-carboxylate = (1R,6R)-6-hydroxy-2-succinyl-cyclohexa-2,4-diene-1-carboxylate + pyruvate
- MenE/FadK, O-succinylbenzoic acid-CoA ligase (COG0318; EC 6.2.1.26): BEQ56_10105 (AOH44503.1, 533 aa)
  2-succinylbenzoate + ATP + CoA = 2-succinylbenzoyl-CoA + AMP + diphosphate
- FadM, 1,4-dihydroxy-2-naphthoyl-CoA hydrolase (COG0824; EC 3.1.2.28): BEQ56_10365 (AOH43846.1, 154 aa)
  1,4-dihydroxy-2-naphthoyl-CoA + H2O = 1,4-dihydroxy-2-naphthoate + CoA + H(+)
Not found in this genome: MenF (COG1169), MenD (COG1165), MenC (COG1441), MenB (COG0447), MenA (COG1575), MqnA (COG1427), Add (COG1816), MtnN (COG0775), MqnD (COG2107)

Pathway or system: Menaquinone biosynthesis.
